Organism: Cardamine hirsuta
Source: MapMan bin assignment (PLAZA 5.0)

Genes assigned to this bin (1):
- CARHR057740

MapMan bin: Clade-specific metabolism > Brassicaceae > glucosinolate biosynthesis > secondary modifications > flavin-containing monooxygenase
Identifier: 30.1.1.10.1
Parent bin: Clade-specific metabolism > Brassicaceae > glucosinolate biosynthesis > secondary modifications
